Organism: Methanocaldococcus bathoardescens. Proteins placed by automatic annotation (unreviewed entries).

Sub-pathway: L-serine from 3-phospho-D-glycerate
Step 1 of 3: phosphoglycerate dehydrogenase (EC 1.1.1.95). Genes: JH146_0925 (A0A076LBK2)
  (2R)-3-phosphoglycerate + NAD(+) = 3-phosphooxypyruvate + NADH + H(+) [RHEA:12641]

Not placed at a step:
Other members. Genes: JH146_0762 (A0A076LGN2)

Pathway: L-serine biosynthesis (amino-acid biosynthesis) in Methanocaldococcus bathoardescens.
